Menaquinone biosynthesis in Myroides odoratus

Class: Quinol/quinone metabolism. Proteins placed by automatic annotation (unreviewed entries).

Sub-pathway: menaquinol from 1,4-dihydroxy-2-naphthoate
Step 1 of 2: 1,4-dihydroxy-2-naphthoate polyprenyltransferase (EC 2.5.1.74). Genes: menA (NCTC11179_00855, A0A378RNS8)
  an all-trans-polyprenyl diphosphate + 1,4-dihydroxy-2-naphthoate + H(+) = a 2-demethylmenaquinol + CO2 + diphosphate [RHEA:26478]
Step 2 of 2: demethylmenaquinone methyltransferase (EC 2.1.1.163). Genes: ubiE_2 (NCTC11179_03420, A0A378U3N8)
  a 2-demethylmenaquinol + S-adenosyl-L-methionine = a menaquinol + S-adenosyl-L-homocysteine + H(+) [RHEA:42640]

Not placed at a step:
Member: 2-succinyl-5-enolpyruvyl-6-hydroxy-3-cyclohexene-1-carboxylic-acid synthase (EC 2.2.1.9). Genes: menD (NCTC11179_00141, A0A378RLU8)
  isochorismate + 2-oxoglutarate + H(+) = 5-enolpyruvoyl-6-hydroxy-2-succinyl-cyclohex-3-ene-1-carboxylate + CO2 [RHEA:25593]
Member: 1,4-dihydroxy-2-naphthoyl-CoA synthase (EC 4.1.3.36). Genes: menB (NCTC11179_01724, A0A378RMA9)
  2-succinylbenzoyl-CoA + H(+) = 1,4-dihydroxy-2-naphthoyl-CoA + H2O [RHEA:26562]
